Organism: Polymorphum gilvum SL003B-26A1. Proteins placed by automatic annotation (unreviewed entries).

Sub-pathway: S-adenosyl-L-methionine from L-methionine
Step 1 of 1: methionine adenosyltransferase (EC 2.5.1.6). Genes: metK (SL003B_4308, F2IVK7)
  L-methionine + ATP + H2O = S-adenosyl-L-methionine + phosphate + diphosphate [RHEA:21080]

Pathway: S-adenosyl-L-methionine biosynthesis (amino-acid biosynthesis) in Polymorphum gilvum SL003B-26A1.
